# Haghl
Organism: Mus musculus (translated from human by orthology)
Identifier: Q9DB32
Protein name: Hydroxyacylglutathione hydrolase-like protein

Regulation collected from pathway and interaction resources:
1. Transcription factors without a cited paper, each regulates transcription of Haghl: E2f4 [PAZAR, RegNetwork, TRED, DoRothEA confidence A]